# Porphyrin metabolism - Microvirga lotononidis
KEGG pathway mld00860
Organism: Microvirga lotononidis (Prokaryotes > Bacteria > Alphaproteobacteria > Microvirga)
The steps and any description are KEGG's general ones. This genome's genes are matched to them by orthology.
Class: Metabolism > Metabolism of cofactors and vitamins

Porphyrins are a group of chemical compounds with the backbone ring structure consisting of four linked pyrrole units. Metal complexes of porphyrins, as well as those of corrinoids with the one-carbon shorter ring structure, play important biological roles. They include iron-containing heme, magnesium-containing chlorophyll, nickel-containing coenzyme F430 and cobalt-containing cobamide (such as vitamin B12 coenzyme) as shown in this map.

Cobalamin biosynthesis, anaerobic, uroporphyrinogen III => sirohydrochlorin => cobyrinate a,c-diamide (module M00924, partly present)
1. Uroporphyrinogen III => Precorrin 2. 2 S-Adenosyl-L-methionine + Uroporphyrinogen III <=> 2 S-Adenosyl-L-homocysteine + Precorrin 2 (R03194, EC 2.1.1.107). Catalysed by uroporphyrin-III C-methyltransferase / precorrin-2 dehydrogenase / sirohydrochlorin ferrochelatase: cysG (U0023_30100); uroporphyrin-III C-methyltransferase: cobA (U0023_23150).
2. Precorrin 2 => Sirohydrochlorin. Precorrin 2 + NAD+ <=> Sirohydrochlorin + NADH + H+ (R03947, EC 1.3.1.76). Catalysed by uroporphyrin-III C-methyltransferase / precorrin-2 dehydrogenase / sirohydrochlorin ferrochelatase: cysG.
3. Sirohydrochlorin => Cobalt-sirohydrochlorin. Reaction R05807. No gene is listed for this step.
4. Cobalt-sirohydrochlorin => Cobalt-factor III. Cobalt-sirohydrochlorin + S-Adenosyl-L-methionine <=> Cobalt-factor III + S-Adenosyl-L-homocysteine (R05808, EC 2.1.1.151). Catalysed by precorrin-2/cobalt-factor-2 C20-methyltransferase: U0023_23115.
5. Cobalt-factor III => Cobalt-precorrin 4. S-Adenosyl-L-methionine + Cobalt-factor III + Reduced acceptor <=> S-Adenosyl-L-homocysteine + Cobalt-precorrin 4 + Acceptor (R11580, EC 2.1.1.272). Catalysed by precorrin-3B C17-methyltransferase / cobalt-factor III methyltransferase: cobJ (U0023_23120).
6. Cobalt-precorrin 4 => Cobalt-precorrin 5A. Cobalt-precorrin 4 + S-Adenosyl-L-methionine <=> Cobalt-precorrin 5A + S-Adenosyl-L-homocysteine (R05810, EC 2.1.1.271). Catalysed by precorrin-4/cobalt-precorrin-4 C11-methyltransferase: cobM (U0023_23140).
7. Cobalt-precorrin 5A => Cobalt-precorrin 5B. Cobalt-precorrin 5A + H2O <=> Cobalt-precorrin 5B + Acetaldehyde (R07772, EC 3.7.1.12). Catalysed by cobalt-precorrin 5A hydrolase: U0023_23135.
8. Cobalt-precorrin 5B => Cobalt-precorrin 6. Cobalt-precorrin 5B + S-Adenosyl-L-methionine <=> Cobalt-precorrin 6 + S-Adenosyl-L-homocysteine (R07773, EC 2.1.1.195). Catalysed by cobalt-precorrin-5B (C1)-methyltransferase: U0023_23145.
9. Cobalt-precorrin 6 => Cobalt-dihydro-precorrin 6. Cobalt-precorrin 6 + NADH + H+ <=> Cobalt-dihydro-precorrin 6 + NAD+ (R05812, EC 1.3.1.106). Catalysed by precorrin-6A/cobalt-precorrin-6A reductase: U0023_23125.
10. Cobalt-dihydro-precorrin 6 => Cobalt-precorrin 7. Cobalt-dihydro-precorrin 6 + S-Adenosyl-L-methionine <=> Cobalt-precorrin 7 + S-Adenosyl-L-homocysteine + CO2 (R07774, EC 2.1.1.196). Catalysed by precorrin-6B C5,15-methyltransferase / cobalt-precorrin-6B C5,C15-methyltransferase: U0023_23130.
11. Cobalt-precorrin 7 => Cobalt-precorrin 8. Cobalt-precorrin 7 + S-Adenosyl-L-methionine <=> Cobalt-precorrin 8 + S-Adenosyl-L-homocysteine (R07775, EC 2.1.1.289). Catalysed by precorrin-6B C5,15-methyltransferase / cobalt-precorrin-6B C5,C15-methyltransferase: U0023_23130.
12. Cobalt-precorrin 8 <=> Cobyrinate (R05814, EC 5.4.99.60). Catalysed by precorrin-8X/cobalt-precorrin-8 methylmutase: U0023_23110.
13. Cobyrinate => Cob(II)yrinate a,c diamide. Cobyrinate + 2 L-Glutamine + 2 ATP + 2 H2O <=> Cob(II)yrinate a,c diamide + 2 L-Glutamate + 2 ADP + 2 Orthophosphate (R05815, EC 6.3.5.11). Catalysed by cobyrinic acid a,c-diamide synthase: U0023_23155.

Heme biosynthesis, plants and bacteria, glutamate => heme (module M00121, partly present)
1. L-Glutamate => L-Glutamyl-tRNA(Glu). tRNA(Glu) + L-Glutamate + ATP <=> L-Glutamyl-tRNA(Glu) + Diphosphate + AMP (R05578, EC 6.1.1.17). Catalysed by glutamyl-tRNA synthetase: gltX (U0023_20515), gltX (U0023_16380).
2. L-Glutamyl-tRNA(Glu) => (S)-4-Amino-5-oxopentanoate. Reaction R04109. No gene is listed for this step.
3. (S)-4-Amino-5-oxopentanoate => 5-Aminolevulinate. 5-Aminolevulinate <=> (S)-4-Amino-5-oxopentanoate (R02272, EC 5.4.3.8). Catalysed by glutamate-1-semialdehyde 2,1-aminomutase: U0023_32090.
4. 5-Aminolevulinate => Porphobilinogen. 2 5-Aminolevulinate <=> Porphobilinogen + 2 H2O (R00036, EC 4.2.1.24). Catalysed by porphobilinogen synthase: hemB (U0023_20815).
5. Porphobilinogen => Hydroxymethylbilane. 4 Porphobilinogen + H2O <=> Hydroxymethylbilane + 4 Ammonia (R00084, EC 2.5.1.61). Catalysed by hydroxymethylbilane synthase: hemC (U0023_09345).
6. Hydroxymethylbilane => Uroporphyrinogen III. Hydroxymethylbilane <=> Uroporphyrinogen III + H2O (R03165, EC 4.2.1.75). Catalysed by uroporphyrinogen-III synthase: U0023_30105, U0023_30470, U0023_32760, U0023_09350.
7. Uroporphyrinogen III => Coproporphyrinogen III. Uroporphyrinogen III <=> Coproporphyrinogen III + 4 CO2 (R03197, EC 4.1.1.37). Catalysed by uroporphyrinogen decarboxylase: hemE (U0023_08200).
8. Coproporphyrinogen III => Protoporphyrinogen IX. Coproporphyrinogen III + Oxygen <=> Protoporphyrinogen IX + 2 CO2 + 2 H2O (R03220, EC 1.3.3.3). Catalysed by coproporphyrinogen III oxidase: hemF (U0023_03655). Alternatively: Coproporphyrinogen III + 2 S-Adenosyl-L-methionine <=> Protoporphyrinogen IX + 2 CO2 + 2 L-Methionine + 2 5'-Deoxyadenosine (R06895, EC 1.3.98.3). Catalysed by oxygen-independent coproporphyrinogen III oxidase: hemN (U0023_20045).
9. Protoporphyrinogen IX => Protoporphyrin. Protoporphyrinogen IX + 3 Acceptor <=> Protoporphyrin + 3 Reduced acceptor (R12605, EC 1.3.99.-). Catalysed by protoporphyrinogen IX oxidase: U0023_30400, hemJ (U0023_08195).
10. Protoporphyrin => Heme. Protoporphyrin + Fe2+ <=> Heme + 2 H+ (R00310, EC 4.98.1.1). Catalysed by protoporphyrin/coproporphyrin ferrochelatase: hemH (U0023_05380).

Cobalamin biosynthesis, aerobic, uroporphyrinogen III => precorrin 2 => cobyrinate a,c-diamide (module M00925, partly present)
1. Uroporphyrinogen III => Precorrin 2. Reaction R03194 (cysG, cobA), as in step 1 of module M00924.
2. Precorrin 2 => Precorrin 3A. S-Adenosyl-L-methionine + Precorrin 2 <=> S-Adenosyl-L-homocysteine + Precorrin 3A + H+ (R03948, EC 2.1.1.130). Catalysed by precorrin-2/cobalt-factor-2 C20-methyltransferase: U0023_23115.
3. Precorrin 3A => Precorrin 3B. Precorrin 3A + Oxygen + NADH + H+ <=> Precorrin 3B + NAD+ + H2O (R05217, EC 1.14.13.83). Catalysed by precorrin-3B synthase: cobG (U0023_23105).
4. Precorrin 3B => Precorrin 4. S-Adenosyl-L-methionine + Precorrin 3B <=> S-Adenosyl-L-homocysteine + Precorrin 4 (R05180, EC 2.1.1.131). Catalysed by precorrin-3B C17-methyltransferase / cobalt-factor III methyltransferase: cobJ.
5. Precorrin 4 => Precorrin 5. S-Adenosyl-L-methionine + Precorrin 4 <=> S-Adenosyl-L-homocysteine + Precorrin 5 (R05181, EC 2.1.1.133). Catalysed by precorrin-4/cobalt-precorrin-4 C11-methyltransferase: cobM.
6. Precorrin 5 => Precorrin 6X. Reaction R05219. No gene is listed for this step.
7. Precorrin 6X => Precorrin 6Y. Precorrin 6Y + NADP+ <=> Precorrin 6X + NADPH + H+ (R05150, EC 1.3.1.54). Catalysed by precorrin-6A/cobalt-precorrin-6A reductase: U0023_23125.
8. Precorrin 6Y => Precorrin 8X. 2 S-Adenosyl-L-methionine + Precorrin 6Y <=> 2 S-Adenosyl-L-homocysteine + Precorrin 8X + CO2 (R05149, EC 2.1.1.132). Catalysed by precorrin-6B C5,15-methyltransferase / cobalt-precorrin-6B C5,C15-methyltransferase: U0023_23130.
9. Precorrin 8X <=> Hydrogenobyrinate (R05177, EC 5.4.99.61). Catalysed by precorrin-8X/cobalt-precorrin-8 methylmutase: U0023_23110.
10. Hydrogenobyrinate => Hydrogenobyrinate a,c diamide. Hydrogenobyrinate + 2 L-Glutamine + 2 ATP + 2 H2O <=> Hydrogenobyrinate a,c diamide + 2 Orthophosphate + 2 L-Glutamate + 2 ADP (R05224, EC 6.3.5.9). Catalysed by cobyrinic acid a,c-diamide synthase: U0023_23155.
11. Hydrogenobyrinate a,c diamide => Cob(II)yrinate a,c diamide. Hydrogenobyrinate a,c diamide + Cobalt ion + ATP + H2O <=> Cob(II)yrinate a,c diamide + Orthophosphate + ADP + H+ (R05227, EC 6.6.1.2). Catalysed by cobaltochelatase CobN: cobN (U0023_23100); cobaltochelatase CobS: cobS (U0023_09885); cobaltochelatase CobT: cobT (U0023_09890).

Cobalamin biosynthesis, cobyrinate a,c-diamide => cobalamin (module M00122, partly present)
1. Cob(II)yrinate a,c diamide => Adenosyl cobyrinate a,c diamide. 2 ATP + 2 Cob(II)yrinate a,c diamide + [Reduced NADPH---hemoprotein reductase] <=> 2 Triphosphate + 2 Adenosyl cobyrinate a,c diamide + [Oxidized NADPH---hemoprotein reductase] (R12184, EC 2.5.1.17). Catalysed by cob(I)alamin adenosyltransferase: U0023_05725; cob(I)alamin adenosyltransferase: cobO (U0023_23075).
2. Adenosyl cobyrinate a,c diamide => Adenosyl cobyrinate hexaamide. Adenosyl cobyrinate a,c diamide + 4 L-Glutamine + 4 ATP + 4 H2O <=> Adenosyl cobyrinate hexaamide + 4 L-Glutamate + 4 Orthophosphate + 4 ADP (R05225, EC 6.3.5.10). Catalysed by adenosylcobyric acid synthase: U0023_23070.
3. Adenosyl cobyrinate hexaamide => Adenosyl cobinamide. ATP + Adenosyl cobyrinate hexaamide + (R)-1-Aminopropan-2-ol <=> ADP + Orthophosphate + Adenosyl cobinamide (R07302, EC 6.3.1.10). Catalysed by cobalamin biosynthesis protein CobC: cobD (U0023_23060); adenosylcobinamide-phosphate synthase: cbiB (U0023_23065).
4. Adenosyl cobinamide => Adenosyl cobinamide phosphate. Adenosyl cobinamide + ATP <=> Adenosyl cobinamide phosphate + ADP (R05221, EC 2.7.1.156). Catalysed by adenosylcobinamide kinase / adenosylcobinamide-phosphate guanylyltransferase: cobU (U0023_04605). Alternatively: Adenosyl cobinamide + GTP <=> Adenosyl cobinamide phosphate + GDP (R06558, EC 2.7.1.156). Catalysed by adenosylcobinamide kinase / adenosylcobinamide-phosphate guanylyltransferase: cobU.
* Alternative to steps 3-4: Adenosyl cobyrinate hexaamide => Adenosyl cobinamide phosphate. Adenosyl cobyrinate hexaamide + D-1-Aminopropan-2-ol O-phosphate + ATP <=> Adenosyl cobinamide phosphate + ADP + Orthophosphate (R06529, EC 6.3.1.10). Catalysed by cobalamin biosynthesis protein CobC: cobD; adenosylcobinamide-phosphate synthase: cbiB.
5. Adenosyl cobinamide phosphate => Adenosine-GDP-cobinamide. Adenosyl cobinamide phosphate + GTP <=> Adenosine-GDP-cobinamide + Diphosphate (R05222, EC 2.7.7.62). Catalysed by adenosylcobinamide kinase / adenosylcobinamide-phosphate guanylyltransferase: cobU.
6. New starting compound: Dimethylbenzimidazole => N1-(5-Phospho-alpha-D-ribosyl)-5,6-dimethylbenzimidazole. Nicotinate D-ribonucleotide + Dimethylbenzimidazole <=> Nicotinate + N1-(5-Phospho-alpha-D-ribosyl)-5,6-dimethylbenzimidazole + H+ (R04148, EC 2.4.2.21). Catalysed by nicotinate-nucleotide--dimethylbenzimidazole phosphoribosyltransferase: cobT (U0023_16270).
7. N1-(5-Phospho-alpha-D-ribosyl)-5,6-dimethylbenzimidazole => alpha-Ribazole. Reaction R04594. No gene is listed for this step.
8. Adenosine-GDP-cobinamide + alpha-Ribazole => Cobamide coenzyme. Cobamide coenzyme + GMP <=> Adenosine-GDP-cobinamide + alpha-Ribazole (R05223, EC 2.7.8.26). Catalysed by adenosylcobinamide-GDP ribazoletransferase: cobS (U0023_16265).

Further reactions
* Coproporphyrin III => Fe-coproporphyrin III. Fe-coproporphyrin III + 2 H+ <=> Coproporphyrin III + Fe2+ (R11329, EC 4.99.1.9). Catalysed by protoporphyrin/coproporphyrin ferrochelatase: hemH.
* Glycine => 5-Aminolevulinate. Succinyl-CoA + Glycine <=> 5-Aminolevulinate + CoA + CO2 (R00830, EC 2.3.1.37). Catalysed by 5-aminolevulinate synthase: hemA (U0023_13320).
* Sirohydrochlorin => Siroheme. Siroheme + 2 H+ <=> Fe2+ + Sirohydrochlorin (R02864, EC 4.99.1.4). Catalysed by uroporphyrin-III C-methyltransferase / precorrin-2 dehydrogenase / sirohydrochlorin ferrochelatase: cysG.
* Cob(I)yrinate a,c diamide => Adenosyl cobyrinate a,c diamide. Cob(I)yrinate a,c diamide + ATP <=> Adenosyl cobyrinate a,c diamide + Triphosphate (R05220, EC 2.5.1.17). Catalysed by cob(I)alamin adenosyltransferase: U0023_05725; cob(I)alamin adenosyltransferase: cobO.
* Uroporphyrinogen I => Coproporphyrinogen I. Uroporphyrinogen I <=> Coproporphyrinogen I + 4 CO2 (R04972, EC 4.1.1.37). Catalysed by uroporphyrinogen decarboxylase: hemE.
* Fe2+ => Fe3+. Oxygen + 4 Fe2+ + 4 H+ <=> 4 Fe3+ + 2 H2O (R00078, EC 1.16.3.1). Catalysed by bacterioferritin: bfr (U0023_03040).
* Heme => Heme O. Heme + H2O + trans,trans-Farnesyl diphosphate <=> Heme O + Diphosphate (R07411, EC 2.5.1.141). Catalysed by heme o synthase: U0023_14650.
* Heme O => Heme A. Heme O + H2O + 2 Acceptor <=> Heme A + 2 Reduced acceptor (R07412, EC 1.17.99.9). Catalysed by heme a synthase: U0023_19170.
* Heme => Biliverdin-IX-delta + Fe2+. Heme + 3 Reduced acceptor + 3 Oxygen <=> Biliverdin-IX-delta + CO + Fe2+ + 3 Acceptor + 3 H2O (R11816, EC 1.14.99.58). Catalysed by heme oxygenase (biliverdin-IX-beta and delta-forming): U0023_07765.
* Heme => Biliverdin-IX-beta + Fe2+. Heme + 3 Reduced acceptor + 3 Oxygen <=> Biliverdin-IX-beta + CO + Fe2+ + 3 Acceptor + 3 H2O (R11817, EC 1.14.99.58). Catalysed by heme oxygenase (biliverdin-IX-beta and delta-forming): U0023_07765.
* Cob(I)alamin => Cobamide coenzyme. ATP + Cob(I)alamin <=> Triphosphate + Cobamide coenzyme (R01492, EC 2.5.1.17). Catalysed by cob(I)alamin adenosyltransferase: U0023_05725; cob(I)alamin adenosyltransferase: cobO.
* Cobinamide => Adenosyl cobinamide. ATP + Cobinamide <=> Triphosphate + Adenosyl cobinamide (R07268, EC 2.5.1.17). Catalysed by cob(I)alamin adenosyltransferase: U0023_05725; cob(I)alamin adenosyltransferase: cobO.

Compounds on the reference map, across all species
L-Glutamate; Heme; Glycine; L-Threonine; Cobamide coenzyme; 5-Aminolevulinate; Bilirubin; Biliverdin; Cytochrome c; Cob(II)alamin; Siroheme; Cob(I)alamin; Porphobilinogen; Aquacob(III)alamin; Hydroxymethylbilane; Uroporphyrinogen III; Protoporphyrinogen IX; Hemoglobin; Chlorophyllide; Protoporphyrin; Precorrin 2; Uroporphyrin III; 4,5-Dioxopentanoate; Cyanocobalamin; Protochlorophyllide; L-Glutamyl-tRNA(Glu); Transferrin[Fe(II)]2; Dimethylbenzimidazole; Transferrin[Fe(III)]2; (R)-1-Aminopropan-2-ol; Coproporphyrinogen III; Aminoimidazole ribotide; Magnesium protoporphyrin; (S)-4-Amino-5-oxopentanoate; D-1-Aminopropan-2-ol O-phosphate; Magnesium protoporphyrin monomethyl ester; N1-(5-Phospho-alpha-D-ribosyl)-5,6-dimethylbenzimidazole; Chlorophyll a; Chlorophyll b; Uroporphyrinogen I; Uroporphyrin I; Coproporphyrinogen I; Coproporphyrin I; Coproporphyrin III; Precorrin 3A; Cobyrinate; Cobinamide; alpha-Ribazole; Coenzyme F430; Sirohydrochlorin; Apoferritin; Apotransferrin; Oxyhemoglobin; Myoglobin; Cytochrome a; Catalase; Peroxidase; (3Z)-Phycocyanobilin; Bilirubin beta-diglucuronide; L-Urobilinogen; I-Urobilinogen; D-Urobilinogen; L-Urobilin; Urobilin; D-Urobilin; Pheophytin a; Bacteriopheophytin; (3Z)-Phycoerythrobilin; (3Z)-Phytochromobilin; Precorrin 6Y; Precorrin 6X; Hydrogenobyrinate; Precorrin 3B; Precorrin 4; Precorrin 8X; Precorrin 5; Hydrogenobyrinate a,c diamide; Cob(II)yrinate a,c diamide; Cob(I)yrinate a,c diamide; Adenosyl cobyrinate a,c diamide; Adenosyl cobyrinate hexaamide; Adenosyl cobinamide; Adenosyl cobinamide phosphate; Adenosine-GDP-cobinamide; Bacteriochlorophyll a; Bacteriochlorophyll b; Cobalt-sirohydrochlorin; Cobalt-precorrin 4; Cobalt-precorrin 6; Cobalt-dihydro-precorrin 6; Cobalt-precorrin 8; 15,16-Dihydrobiliverdin; 13(1)-Hydroxy-magnesium-protoporphyrin IX 13-monomethyl ester; 13(1)-Oxo-magnesium-protoporphyrin IX 13-monomethyl ester; Divinylprotochlorophyllide; Divinyl chlorophyllide a; Divinylchlorophyll a; Zn-Bacteriochlorophyll a; L-Threonine O-3-phosphate; Fe2+; Fe3+; Heme A; Heme O; Cobalt-precorrin 5A; Cobalt-precorrin 5B; Cobalt-precorrin 7; 7(1)-Hydroxychlorophyllide a; Chlorophyllide b; Cobalt-factor III; Pheophorbide a; Red chlorophyll catabolite; Pyropheophorbide a; Primary fluorescent chlorophyll catabolite; 7(1)-Hydroxychlorophyll a; 3-Vinylbacteriochlorophyllide a; 3-Hydroxyethylbacteriochlorophyllide a; 3-Hydroxyethylchlorophyllide a; Bacteriochlorophyllide a; Bacteriochlorophyllide b; 8-Ethyl-12-methyl-3-vinylbacteriochlorophyllide d; Bacteriochlorophyllide d; Bacteriochlorophyllide c; Bacteriochlorophyll d; Bacteriochlorophyll c; Ferritin; 5-Oxo-delta-bilirubin; Geranylgeranyl bacteriochlorophyllide a; Fe-coproporphyrin III; 8,12-Diethyl-3-vinylbacteriochlorophyllide d; 12-Ethyl-8-propyl-3-vinylbacteriochlorophyllide d; 12-Ethyl-8-isobutyl-3-vinylbacteriochlorophyllide d; 8-Ethyl-12-methylbacteriochlorophyllide d; 8,12-Diethylbacteriochlorophyllide d; 12-Ethyl-8-propylbacteriochlorophyllide d; 12-Ethyl-8-isobutylbacteriochlorophyllide d; Geranylgeranyl bacteriochlorophyllide b; Nickel-sirohydrochlorin; Nickel-sirohydrochlorin a,c-diamide; 15,17(3)-Seco-F430-17(3)-acid; Bacteriochlorophyllide e; Biliverdin-IX-delta; Biliverdin-IX-beta; 5-Hydroxybenzimidazole; 12,18-Didecarboxysiroheme; Dihydro-heme d1; Heme d1; 5-Methoxybenzimidazole; 5-Methoxy-6-methylbenzimidazole

Related pathways
* Purine metabolism; Alanine, aspartate and glutamate metabolism; Glycine, serine and threonine metabolism; Riboflavin metabolism
